Organism: Brachybacterium vulturis. Proteins placed by automatic annotation (unreviewed entries).

Sub-pathway: glycine from L-serine
Step 1 of 1: glycine hydroxymethyltransferase (EC 2.1.2.1). Genes: glyA (CFK38_06480, A0A291GMB7), glyA (CFK38_08245, A0A291GMT6)
  (6R)-5,10-methylene-5,6,7,8-tetrahydrofolate + glycine + H2O = (6S)-5,6,7,8-tetrahydrofolate + L-serine [RHEA:15481]

Pathway: glycine biosynthesis (amino-acid biosynthesis) in Brachybacterium vulturis.
